IMP biosynthesis via salvage pathway in Mucilaginibacter robiniae

Class: Purine metabolism. Proteins placed by automatic annotation (unreviewed entries).

Sub-pathway: IMP from hypoxanthine
Step 1 of 1: hypoxanthine phosphoribosyltransferase (EC 2.4.2.8). Genes: hpt (HH214_11200, A0A7L5DZ54)
  IMP + diphosphate = hypoxanthine + 5-phospho-alpha-D-ribose 1-diphosphate [RHEA:17973]
  GMP + diphosphate = guanine + 5-phospho-alpha-D-ribose 1-diphosphate [RHEA:25424]
